IMP biosynthesis via de novo pathway in Caenorhabditis latens

Class: Purine metabolism. Proteins placed by automatic annotation (unreviewed entries).

Sub-pathway: 5-amino-1-(5-phospho-D-ribosyl)imidazole from N(2)-formyl-N(1)-(5-phospho-D-ribosyl)glycinamide
Step 2 of 2: phosphoribosylformylglycinamidine cyclo-ligase (EC 6.3.3.1); phosphoribosylamine--glycine ligase (EC 6.3.4.13); phosphoribosylglycinamide formyltransferase 1 (EC 2.1.2.2). Genes: FL83_00311 (A0A261CRE3)
  2-formamido-N(1)-(5-O-phospho-beta-D-ribosyl)acetamidine + ATP = 5-amino-1-(5-phospho-beta-D-ribosyl)imidazole + ADP + phosphate + H(+) [RHEA:23032]
  5-phospho-beta-D-ribosylamine + glycine + ATP = N(1)-(5-phospho-beta-D-ribosyl)glycinamide + ADP + phosphate + H(+) [RHEA:17453]
  N(1)-(5-phospho-beta-D-ribosyl)glycinamide + (6R)-10-formyltetrahydrofolate = N(2)-formyl-N(1)-(5-phospho-beta-D-ribosyl)glycinamide + (6S)-5,6,7,8-tetrahydrofolate + H(+) [RHEA:15053]

Sub-pathway: N(1)-(5-phospho-D-ribosyl)glycinamide from 5-phospho-alpha-D-ribose 1-diphosphate
Step 1 of 2: amidophosphoribosyltransferase (EC 2.4.2.14). Genes: FL83_22448 (A0A260ZTJ9)
  5-phospho-beta-D-ribosylamine + L-glutamate + diphosphate = 5-phospho-alpha-D-ribose 1-diphosphate + L-glutamine + H2O [RHEA:14905]

Not placed at a step:
Other members. Genes: FL83_10910 (A0A261BVJ4)
